Pathway: Ubiquinone and other terpenoid-quinone biosynthesis - Psychrobacter urativorans
KEGG pathway pur00130
Organism: Psychrobacter urativorans (Prokaryotes > Bacteria > other Gammaproteobacteria > Psychrobacter)
Projected from a reference pathway through KEGG orthologs, so not all of it need apply to this organism.
Class: Metabolism > Metabolism of cofactors and vitamins

Ubiquinone biosynthesis, prokaryotes, chorismate (+ polyprenyl-PP) => ubiquinol (module M00117, partly present)
1) Chorismate <=> 4-Hydroxybenzoate. 4-Hydroxybenzoate + Pyruvate <=> Chorismate (R01302, EC 4.1.3.40). Catalysed by chorismate lyase: AOC03_08060.
2) 4-Hydroxybenzoate + all-trans-Polyprenyl diphosphate => 4-Hydroxy-3-polyprenylbenzoate. all-trans-Polyprenyl diphosphate + 4-Hydroxybenzoate <=> 4-Hydroxy-3-polyprenylbenzoate + Diphosphate (R05000, EC 2.5.1.39). Catalysed by 4-hydroxybenzoate polyprenyltransferase: ubiA (AOC03_03945).
3) 4-Hydroxy-3-polyprenylbenzoate => 2-Polyprenylphenol. Reaction R04985. No gene is listed for this step.
4) 2-Polyprenylphenol => 2-Polyprenyl-6-hydroxyphenol. 2-Polyprenylphenol + NADPH + H+ + Oxygen <=> 2-Polyprenyl-6-hydroxyphenol + NADP+ + H2O (R08768, EC 1.14.13.240). Catalysed by 2-polyprenylphenol 6-hydroxylase: AOC03_03210.
5) 2-Polyprenyl-6-hydroxyphenol => 2-Polyprenyl-6-methoxyphenol. 2-Polyprenyl-6-hydroxyphenol + S-Adenosyl-L-methionine <=> 2-Polyprenyl-6-methoxyphenol + S-Adenosyl-L-homocysteine (R08769, EC 2.1.1.222). Catalysed by 2-polyprenyl-6-hydroxyphenyl methylase / 3-demethylubiquinone-9 3-methyltransferase: AOC03_07060.
6) 2-Polyprenyl-6-methoxyphenol => 2-Methoxy-6-all-trans-polyprenyl-1,4-benzoquinol. 2-Polyprenyl-6-methoxyphenol + Oxygen <=> 2-Methoxy-6-all-trans-polyprenyl-1,4-benzoquinol + H2O (R12658, EC 1.14.13.-). Catalysed by 2-octaprenyl-6-methoxyphenol hydroxylase: AOC03_03215.
7) 2-Methoxy-6-all-trans-polyprenyl-1,4-benzoquinol => 5-Methoxy-2-methyl-3-(all-trans-polyprenyl)benzene-1,4-diol. S-Adenosyl-L-methionine + 2-Methoxy-6-all-trans-polyprenyl-1,4-benzoquinol <=> S-Adenosyl-L-homocysteine + 5-Methoxy-2-methyl-3-(all-trans-polyprenyl)benzene-1,4-diol (R09737, EC 2.1.1.201). Catalysed by demethylmenaquinone methyltransferase / 2-methoxy-6-polyprenyl-1,4-benzoquinol methylase: AOC03_02820.
8) 5-Methoxy-2-methyl-3-(all-trans-polyprenyl)benzene-1,4-diol => 3-Demethylubiquinol. 5-Methoxy-2-methyl-3-(all-trans-polyprenyl)benzene-1,4-diol + Reduced acceptor + Oxygen <=> 3-Demethylubiquinol + Acceptor + H2O (R12067, EC 1.14.99.60). Catalysed by 3-demethoxyubiquinol 3-hydroxylase: AOC03_10750.
9) 3-Demethylubiquinol => Ubiquinol. S-Adenosyl-L-methionine + 3-Demethylubiquinol <=> S-Adenosyl-L-homocysteine + Ubiquinol (R12657, EC 2.1.1.64). Catalysed by 2-polyprenyl-6-hydroxyphenyl methylase / 3-demethylubiquinone-9 3-methyltransferase: AOC03_07060.

Further reactions
Demethylmenaquinol => Menaquinol. Demethylmenaquinol + S-Adenosyl-L-methionine <=> Menaquinol + S-Adenosyl-L-homocysteine (R09736, EC 2.1.1.163). Catalysed by demethylmenaquinone methyltransferase / 2-methoxy-6-polyprenyl-1,4-benzoquinol methylase: AOC03_02820.
Phylloquinone => Phylloquinol. Phylloquinone + NADH + H+ <=> Phylloquinol + NAD+ (R03816, EC 1.6.5.2). Catalysed by NAD(P)H dehydrogenase (quinone): AOC03_01960.
Links 2-Polyprenyl-3-methyl-6-methoxy-1,4-benzoquinone and 2-Polyprenyl-3-methyl-5-hydroxy-6-methoxy-1,4-benzoquinone. 2-Polyprenyl-3-methyl-6-methoxy-1,4-benzoquinone + Reduced acceptor + Oxygen <=> 2-Polyprenyl-3-methyl-5-hydroxy-6-methoxy-1,4-benzoquinone + Acceptor + H2O (R08775, EC 1.14.13.-). Catalysed by 3-demethoxyubiquinol 3-hydroxylase: AOC03_10750.
Menaquinone => Menaquinol. Menaquinone + H+ + NADH <=> Menaquinol + NAD+ (R02964, EC 1.6.5.2). Catalysed by NAD(P)H dehydrogenase (quinone): AOC03_01960.
2-Polyprenyl-6-methoxyphenol + Oxygen <=> 2-Polyprenyl-6-methoxy-1,4-benzoquinone + H2O (R08773, EC 1.14.13.-). Catalysed by 2-octaprenyl-6-methoxyphenol hydroxylase: AOC03_03215.
2-Polyprenyl-6-methoxy-1,4-benzoquinone + S-Adenosyl-L-methionine <=> 2-Polyprenyl-3-methyl-6-methoxy-1,4-benzoquinone + S-Adenosyl-L-homocysteine (R08774). Catalysed by demethylmenaquinone methyltransferase / 2-methoxy-6-polyprenyl-1,4-benzoquinol methylase: AOC03_02820.
